Organism: Prunus mume
Source: PlantRegMap
Method: promoter motif matches that lie in conserved elements or pass the FunTFBS conservation filter

Targets with a motif in a conserved element (78):
LOC103322097, LOC103335339, LOC103336389, LOC103332155, LOC103318788, LOC103342365, LOC103337946, LOC103324343, LOC103342268, LOC107880548, LOC103334655, LOC107881485, LOC103332251, LOC103342373, LOC103328979, LOC103323122, LOC103341710, LOC103333956, LOC103342120, LOC103328118, LOC103331221, LOC103335680, LOC103338745, LOC103320988, LOC103335502,
LOC103324693, LOC103320023, LOC103342090, LOC103340772, LOC103339210, LOC103320941, LOC103330396, LOC103340057, LOC103333058, LOC103322637, LOC103333386, LOC103333305, LOC103321757, LOC103329892, LOC103342067, TRNAF-GAA, LOC103334225, LOC103329968, LOC103337277, LOC103327866, LOC103340443, LOC103342029, LOC103344668, LOC103329619, LOC103332455,
LOC103323408, psbM, LOC103339833, LOC103334482, LOC103323402, LOC103321572, LOC103320649, LOC103340181, LOC103319577, LOC103324782, LOC103320674, LOC103343589, LOC107880803, LOC103337163, LOC103321723, LOC103324064, LOC103338300, LOC103320034, LOC103318624, LOC103339504, LOC103339528, LOC103325816, LOC103337390, LOC103334812, LOC103323138,
LOC103327741, LOC103337229, LOC103320196

Regulon: LOC103336544 targets
